L-valine biosynthesis in Aspergillus uvarum CBS 121591

Class: Amino-acid biosynthesis. Proteins placed by automatic annotation (unreviewed entries).

Sub-pathway: L-valine from pyruvate
Step 1 of 4: acetolactate synthase (EC 2.2.1.6). Genes: BO82DRAFT_359023 (A0A319BYR6), BO82DRAFT_146586 (A0A319C4E7), BO82DRAFT_418899 (A0A319CQD0)
  2 pyruvate + H(+) = (2S)-2-acetolactate + CO2 [RHEA:25249]
Step 2 of 4: ketol-acid reductoisomerase (NADP(+)) (EC 1.1.1.86); ketol-acid reductoisomerase [NAD(P)(+)] (EC 1.1.1.383). Genes: BO82DRAFT_359373 (A0A319BXS3)
  (2R)-2,3-dihydroxy-3-methylbutanoate + NADP(+) = (2S)-2-acetolactate + NADPH + H(+) [RHEA:22068]
  (2R,3R)-2,3-dihydroxy-3-methylpentanoate + NADP(+) = (S)-2-ethyl-2-hydroxy-3-oxobutanoate + NADPH + H(+) [RHEA:13493]
Step 3 of 4: dihydroxy-acid dehydratase (EC 4.2.1.9). Genes: BO82DRAFT_387367 (A0A319CCM4), BO82DRAFT_351487 (A0A319CQC0)
  (2R)-2,3-dihydroxy-3-methylbutanoate = 3-methyl-2-oxobutanoate + H2O [RHEA:24809]
  (2R,3R)-2,3-dihydroxy-3-methylpentanoate = (S)-3-methyl-2-oxopentanoate + H2O [RHEA:27694]
Step 3 of 4: dihydroxy-acid dehydratase (EC 4.2.1.9). Genes: BO82DRAFT_384783 (A0A319C494)
  (2R,3R)-2,3-dihydroxy-3-methylpentanoate = (S)-3-methyl-2-oxopentanoate + H2O [RHEA:27694]
  (2R)-2,3-dihydroxy-3-methylbutanoate = 3-methyl-2-oxobutanoate + H2O [RHEA:24809]

Not placed at a step:
Other members. Genes: BO82DRAFT_358456 (A0A319BU49)
